Organism: Actinopolyspora biskrensis. Proteins placed by automatic annotation (unreviewed entries).

Sub-pathway: (S)-tetrahydrodipicolinate from L-aspartate
Step 1 of 4: aspartate kinase (EC 2.7.2.4). Genes: FHR84_003799 (A0A852Z352)
  L-aspartate + ATP = 4-phospho-L-aspartate + ADP [RHEA:23776]
Step 2 of 4: aspartate-semialdehyde dehydrogenase (EC 1.2.1.11). Genes: asd (FHR84_003800, A0A852ZEN6)
  L-aspartate 4-semialdehyde + phosphate + NADP(+) = 4-phospho-L-aspartate + NADPH + H(+) [RHEA:24284]
Step 3 of 4: 4-hydroxy-tetrahydrodipicolinate synthase (EC 4.3.3.7). Genes: dapA (FHR84_001321, A0A852YWR8)
  L-aspartate 4-semialdehyde + pyruvate = (2S,4S)-4-hydroxy-2,3,4,5-tetrahydrodipicolinate + H2O + H(+) [RHEA:34171]
Step 4 of 4: 4-hydroxy-tetrahydrodipicolinate reductase (EC 1.17.1.8). Genes: dapB (FHR84_001313, A0A852YTG4)
  (S)-2,3,4,5-tetrahydrodipicolinate + NADP(+) + H2O = (2S,4S)-4-hydroxy-2,3,4,5-tetrahydrodipicolinate + NADPH + H(+) [RHEA:35331]
  (S)-2,3,4,5-tetrahydrodipicolinate + NAD(+) + H2O = (2S,4S)-4-hydroxy-2,3,4,5-tetrahydrodipicolinate + NADH + H(+) [RHEA:35323]

Sub-pathway: LL-2,6-diaminopimelate from (S)-tetrahydrodipicolinate (succinylase route)
Step 1 of 3: 2,3,4,5-tetrahydropyridine-2,6-dicarboxylate N-succinyltransferase (EC 2.3.1.117). Genes: dapD (FHR84_003450, A0A852YZS9)
  (S)-2,3,4,5-tetrahydrodipicolinate + succinyl-CoA + H2O = (S)-2-succinylamino-6-oxoheptanedioate + CoA [RHEA:17325]

Sub-pathway: DL-2,6-diaminopimelate from LL-2,6-diaminopimelate
Step 1 of 1: diaminopimelate epimerase (EC 5.1.1.7). Genes: dapF (FHR84_000079, A0A852YV91)
  (2S,6S)-2,6-diaminopimelate = meso-2,6-diaminopimelate [RHEA:15393]

Sub-pathway: L-lysine from DL-2,6-diaminopimelate
Step 1 of 1: diaminopimelate decarboxylase (EC 4.1.1.20). Genes: lysA (FHR84_002896, A0A852YZF2)
  meso-2,6-diaminopimelate + H(+) = L-lysine + CO2 [RHEA:15101]

Pathway: L-lysine biosynthesis via DAP pathway (amino-acid biosynthesis) in Actinopolyspora biskrensis.
